One subsystem of EMBL GEMs Alkalitalea saponilacus SC BZ SP2, a genome-scale metabolic model of Alkalitalea saponilacus SC BZ SP2: 4 reactions and 4 genes.
The model file names no subsystems; reactions are grouped by the subsystem or pathway that their identifiers have in BiGG, VMH, KEGG or MetaCyc, so a group may be only a fragment of its pathway.

reaction | equation | compartment | EC | gene rule | PMID
Acyl Carrier Protein Synthase | CoA + H2O -> 2 H+ + Pantetheine 4'-phosphate + Adenosine 3',5'-bisphosphate | cytosol | 3.6.1.- | WP_079558790.1 | -
Oxygen Independent coproporphyrinogen-III oxidase | 2 S-Adenosyl-L-methionine + Coproporphyrinogen III + 2 NADPH + 2 Ferredoxin (oxidized form 4:2) -> 2 CO2 + 2 5'-Deoxyadenosine + 2 H+ + 2 L-Methionine + 2 NADP+ + Protoporphyrinogen IX + 2 Ferredoxin (reduced form 4:2) | cytosol | - | WP_079557043.1 | -
Protoporphyrinogen oxidase (anaerobic, FAD) | 3 FAD + Protoporphyrinogen IX -> 3 FADH2 + Protoporphyrin | cytosol | - | WP_079558598.1 | -
Phosphopantothenate-cysteine ligase | D-4'-Phosphopantothenate + CTP + L-Cysteine -> N-((R)-4-Phosphopantothenoyl)-L-cysteine + CDP + H+ + Phosphate | cytosol | 6.3.2.5 | WP_079557344.1 | -

Subsystem: Vitamins and Cofactor Biosynthesis